Protein modification > phosphorylation > TKL protein kinase superfamily > protein kinase (LRR-II)
Arabidopsis thaliana, MapMan bin assignment (PLAZA 5.0)

Identifier: 18.4.1.2
Parent bin: Protein modification > phosphorylation > TKL protein kinase superfamily

Genes assigned to this bin (14):
- NIK1 (NSP-interacting kinase 1)
- SERK1 (somatic embryogenesis receptor-like kinase 1)
- NIK3 (NSP-interacting kinase 3)
- AT2G23950 (Leucine-rich repeat protein kinase family protein)
- AT5G65240 (Leucine-rich repeat protein kinase family protein)
- NIK2 (NSP-interacting kinase 2)
- SERK2 (somatic embryogenesis receptor-like kinase 2)
- AT5G10290 (leucine-rich repeat transmembrane protein kinase family protein)
- SERK4 (somatic embryogenesis receptor-like kinase 4)
- BAK1 (BRI1-associated receptor kinase)
- AT5G45780 (Leucine-rich repeat protein kinase family protein)
- SARK (Leucine-rich repeat protein kinase family protein)
- AT5G63710 (Leucine-rich repeat protein kinase family protein)
- SERK5 (somatic embryogenesis receptor-like kinase 5)
